Organism: Ricinus communis
Source: PlantRegMap (part 2 of 4)
Method: promoter scan with the factor's binding motif, no further support

Genes with the motif in their promoter, continued:
30156.t000055, 28470.t000014, 29629.t000078, 30146.t000192, 29643.t000002, 29827.t000129, 28429.t000004, 30147.t000719, 30226.t000027, 28333.t000004, 29805.t000046, 29869.t000008, 29825.t000001, 29661.t000036, 29983.t000123, 29776.t000023, 29729.t000060, 29827.t000053, 30020.t000006, 29826.t000001, 30064.t000024, 29923.t000042, 30174.t000024, 29751.t000081, 30068.t000040,
30170.t000496, 29742.t000035, 29716.t000013, 30147.t000323, 29827.t000008, 29883.t000037, 29780.t000022, 30170.t000546, 30169.t000407, 28355.t000001, 29740.t000024, 30147.t000079, 29764.t000020, 30108.t000004, 29780.t000002, 29986.t000033, 30170.t000131, 30190.t000556, 29851.t000012, 29872.t000031, 29706.t000019, 28705.t000003, 29625.t000043, 29822.t000090, 30170.t000489,
29591.t000004, 29653.t000001, 29912.t000164, 30063.t000038, 30086.t000012, 29685.t000026, 29908.t000050, 29983.t000030, 27965.t000002, 30174.t000065, 30170.t000260, 33703.t000001, 29726.t000177, 29643.t000016, 30076.t000035, 29950.t000020, 27732.t000017, 29785.t000047, 29739.t000097, 29822.t000184, 28077.t000004, 29908.t000260, 30072.t000044, 29662.t000004, 29681.t000006,
29726.t000032, 28583.t000001, 29681.t000054, 30169.t000379, 28657.t000021, 30101.t000006, 29908.t000025, 29889.t000098, 28934.t000001, 27985.t000048, 30170.t000341, 29930.t000006, 29822.t000189, 29662.t000015, 29738.t000019, 29927.t000034, 29842.t000145, 29726.t000098, 29983.t000158, 29822.t000187, 28193.t000003, 29942.t000020, 29648.t000008, 29983.t000125, 30170.t000561,
29929.t000285, 29690.t000006, 29669.t000022, 30072.t000003, 30128.t000303, 30174.t000216, 30025.t000022, 30190.t000549, 30128.t000242, 29647.t000090, 30170.t000644, 29827.t000059, 29626.t000009, 28007.t000006, 29992.t000025, 29588.t000024, 30174.t000279, 29739.t000148, 29585.t000025, 29736.t000103, 29844.t000074, 29953.t000012, 30190.t000098, 30170.t000381, 29794.t000056,
29983.t000087, 30128.t000278, 29908.t000057, 29805.t000067, 30146.t000089, 29780.t000051, 28223.t000005, 29609.t000008, 29938.t000015, 29842.t000003, 29616.t000010, 28320.t000029, 29912.t000294, 30063.t000028, 30066.t000041, 29943.t000021, 28966.t000003, 30076.t000077, 30128.t000222, 28713.t000003, 30040.t000011, 30025.t000031, 30170.t000254, 30170.t000741, 29724.t000043,
30160.t000002, 30158.t000009, 29908.t000017, 28629.t000001, 29589.t000074, 28318.t000001, 28492.t000027, 30147.t000024, 30128.t000284, 29778.t000002, 30190.t000335, 30073.t000117, 30128.t000503, 30138.t000113, 29690.t000012, 29950.t000061, 29597.t000018, 30076.t000027, 29625.t000039, 27504.t000024, 29841.t000149, 29609.t000017, 28223.t000006, 29226.t000004, 29953.t000022,
30138.t000014, 30169.t000327, 28535.t000001, 30131.t000357, 29827.t000124, 29811.t000023, 30190.t000207, 29660.t000031, 29680.t000003, 29842.t000119, 36425.t000001, 29724.t000049, 29589.t000021, 29172.t000005, 29739.t000155, 29844.t000120, 29801.t000019, 30066.t000032, 30184.t000007, 30206.t000025, 29713.t000008, 30068.t000020, 29910.t000027, 29816.t000021, 29729.t000029,
28180.t000017, 29168.t000023, 29929.t000239, 30131.t000265, 29822.t000142, 30174.t000029, 29592.t000005, 29729.t000130, 29883.t000020, 30180.t000006, 30129.t000013, 30089.t000002, 29773.t000009, 29794.t000083, 29929.t000173, 30136.t000044, 29851.t000126, 30101.t000011, 30147.t000430, 29917.t000084, 29912.t000150, 29629.t000070, 29908.t000286, 28470.t000022, 30156.t000025,
29618.t000006, 29158.t000007, 29625.t000006, 28152.t000006, 29822.t000113, 30189.t000031, 29794.t000043, 30072.t000029, 29703.t000053, 30128.t000470, 29616.t000001, 27894.t000012, 30174.t000017, 30156.t000045, 30114.t000006, 29780.t000076, 30073.t000084, 29647.t000046, 29709.t000050, 30076.t000219, 30001.t000001, 30147.t000636, 29950.t000017, 29889.t000009, 29842.t000111,
30170.t000640, 30147.t000065, 29848.t000007, 30060.t000023, 28842.t000054, 30054.t000040, 29904.t000108, 29633.t000046, 29848.t000120, 27623.t000004, 30143.t000060, 30147.t000056, 29794.t000038, 30131.t000072, 30190.t000297, 30143.t000017, 30076.t000130, 29908.t000104, 29838.t000033, 29748.t000012, 28152.t000027, 29955.t000014, 30076.t000100, 29765.t000020, 29666.t000030,
30084.t000010, 30203.t000003, 29869.t000041, 27436.t000008, 29732.t000007, 27553.t000006, 30131.t000418, 30137.t000008, 27401.t000008, 29584.t000006, 30174.t000078, 29888.t000018, 29685.t000006, 29250.t000009, 29765.t000019, 28452.t000002, 29970.t000031, 29930.t000005, 30065.t000027, 29822.t000007, 27613.t000015, 29739.t000006, 30068.t000096, 29981.t000001, 29953.t000010,
28779.t000006, 29726.t000107, 28462.t000001, 28179.t000010, 29791.t000021, 29912.t000288, 29957.t000020, 29647.t000045, 30199.t000013, 27914.t000007, 29983.t000038, 29751.t000067, 30076.t000184, 30147.t000758, 29929.t000094, 30110.t000015, 29822.t000104, 30099.t000022, 29912.t000194, 28179.t000013, 29673.t000035, 30113.t000004, 30152.t000044, 29589.t000028, 30147.t000240,
29848.t000113, 27950.t000004, 28226.t000005, 30174.t000437, 29983.t000008, 30174.t000565, 29595.t000009, 30190.t000132, 29842.t000028, 27574.t000002, 29333.t000004, 29661.t000038, 29792.t000032, 29929.t000179, 30169.t000172, 29912.t000170, 30086.t000008, 29780.t000080, 30174.t000005, 29609.t000037, 29848.t000178, 29923.t000040, 29794.t000124, 29827.t000123, 29628.t000012,
60214.t000001, 29692.t000016, 30073.t000107, 29848.t000268, 30131.t000272, 29788.t000013, 29848.t000132, 29628.t000034, 30190.t000091, 29900.t000040, 28076.t000020, 29900.t000025, 30068.t000072, 29776.t000018, 30014.t000018, 29637.t000013, 29660.t000004, 30128.t000134, 30006.t000004, 30184.t000022, 29641.t000008, 29842.t000093, 30147.t000313, 29933.t000068, 29912.t000068,
29841.t000122, 30108.t000002, 30147.t000248, 29656.t000027, 29851.t000110, 30174.t000076, 30084.t000008, 29637.t000037, 30170.t000622, 27383.t000002, 29780.t000044, 29929.t000102, 29592.t000004, 29805.t000002, 29729.t000052, 30078.t000021, 29628.t000040, 30122.t000003, 29728.t000034, 29924.t000001, 29807.t000011, 29848.t000217, 27752.t000001, 29923.t000051, 30160.t000003,
30147.t000647, 28333.t000019, 29842.t000032, 29816.t000001, 27894.t000002, 30073.t000012, 28830.t000004, 30024.t000039, 29668.t000017, 28543.t000002, 29405.t000006, 29929.t000015, 29506.t000013, 29929.t000207, 29887.t000001, 30128.t000344, 29991.t000028, 30128.t000170, 30170.t000354, 28966.t000005, 29813.t000078, 29585.t000011, 30174.t000131, 27798.t000013, 30147.t000228,
29841.t000061, 29002.t000004, 30068.t000023, 29686.t000025, 29983.t000165, 28582.t000018, 29801.t000179, 28717.t000003, 29851.t000097, 29333.t000022, 29929.t000005, 28582.t000019, 30190.t000368, 28455.t000016, 30152.t000001, 29813.t000008, 29986.t000086, 29736.t000111, 29908.t000279, 30174.t000502, 30190.t000545, 28152.t000020, 29848.t000012, 30190.t000440, 30147.t000629,
30190.t000086, 29641.t000003, 29794.t000046, 29969.t000007, 29950.t000051, 29844.t000010, 30110.t000005, 29900.t000088, 30174.t000030, 30180.t000011, 29929.t000227, 28348.t000004, 29801.t000146, 30131.t000176, 30003.t000023, 30190.t000117, 30138.t000129, 30131.t000266, 29841.t000176, 28166.t000055, 30128.t000145, 56072.t000001, 30076.t000207, 29728.t000039, 29901.t000016,
27504.t000040, 29785.t000033, 29877.t000024, 27742.t000008, 28962.t000003, 28455.t000008, 29739.t000052, 29684.t000007, 29634.t000057, 29693.t000004, 30190.t000552, 29780.t000001, 30170.t000752, 30147.t000438, 29629.t000010, 30147.t000795, 30027.t000031, 28408.t000010, 29917.t000013, 29842.t000176, 30174.t000300, 30128.t000056, 28859.t000013, 29929.t000254, 29736.t000069,
28094.t000002, 30170.t000782, 29647.t000029, 30169.t000031, 30169.t000175, 30055.t000041, 29751.t000011, 30146.t000114, 29757.t000018, 29200.t000004, 30170.t000358, 29825.t000004, 29986.t000085, 29912.t000209, 29661.t000017, 30116.t000013, 30147.t000096, 28226.t000032, 29589.t000044, 30170.t000242, 30069.t000002, 30101.t000016, 29912.t000132, 30098.t000044, 30170.t000737,
29841.t000099, 29990.t000006, 29757.t000051, 28428.t000002, 29822.t000101, 29737.t000026, 29660.t000002, 29841.t000066, 29651.t000011, 30026.t000060, 27538.t000019, 30206.t000003, 29986.t000053, 30170.t000545, 29958.t000006, 29680.t000066, 27394.t000009, 28617.t000004, 29916.t000018, 28049.t000001, 29693.t000002, 28966.t000017, 30162.t000004, 29822.t000063, 29642.t000002,
29905.t000015, 30128.t000491, 30147.t000241, 30147.t000012, 27383.t000007, 29682.t000035, 29848.t000269, 30146.t000059, 30170.t000344, 29830.t000060, 30174.t000420, 29739.t000060, 30174.t000315, 30152.t000030, 29610.t000025, 29864.t000066, 29602.t000001, 30131.t000415, 30170.t000558, 30073.t000029, 30190.t000293, 31518.t000001, 30078.t000053, 29823.t000014, 28229.t000001,
29648.t000051, 29648.t000049, 29589.t000060, 29625.t000017, 29739.t000127, 30147.t000222, 27985.t000035, 29912.t000098, 30198.t000032, 29496.t000006, 29739.t000104, 28582.t000020, 29739.t000073, 29983.t000191, 30131.t000143, 30184.t000012, 30170.t000407, 30190.t000006, 29737.t000021, 29888.t000002, 29816.t000014, 28192.t000003, 30076.t000005, 29908.t000145, 29863.t000064,
28470.t000015, 29830.t000010, 29409.t000017, 30162.t000043, 28717.t000002, 29912.t000246, 29844.t000106, 27504.t000011, 29933.t000045, 30076.t000075, 30146.t000032, 30147.t000244, 30204.t000095, 29751.t000079, 30054.t000039, 29889.t000186, 29908.t000140, 29881.t000004, 30027.t000038, 30190.t000386, 29600.t000025, 29222.t000017, 29708.t000001, 30138.t000118, 30190.t000372,
29666.t000028, 29948.t000024, 28779.t000002, 28094.t000001, 29904.t000013, 29647.t000022, 27964.t000018, 28321.t000001, 28726.t000002, 29638.t000029, 27985.t000012, 29680.t000077, 29848.t000175, 30190.t000041, 30158.t000005, 30073.t000080, 29785.t000039, 29269.t000002, 29866.t000016, 28462.t000005, 30120.t000001, 30146.t000199, 29794.t000154, 30099.t000081, 29844.t000130,
29792.t000014, 29915.t000001, 29639.t000007, 29929.t000252, 29844.t000156, 29634.t000010, 29736.t000084, 29841.t000024, 29986.t000020, 27913.t000001, 29863.t000008, 28246.t000002, 30076.t000029, 29912.t000024, 30190.t000245, 29652.t000001, 30147.t000032, 30171.t000015, 30147.t000574, 29687.t000032, 27762.t000001, 29915.t000004, 29807.t000027, 29761.t000024, 29689.t000002,
29661.t000006, 30122.t000011, 29703.t000082, 29889.t000177, 30073.t000114, 27471.t000005, 30098.t000032, 30147.t000503, 28408.t000004, 29637.t000029, 27519.t000011, 29830.t000069, 29742.t000058, 29907.t000028, 43256.t000001, 29729.t000134, 29986.t000008, 30147.t000579, 30129.t000019, 30169.t000182, 29843.t000006, 29968.t000023, 30169.t000155, 29872.t000014, 30147.t000373,
29092.t000011, 30146.t000085, 29843.t000014, 27837.t000011, 29681.t000030, 29900.t000009, 29900.t000084, 28176.t000004, 29904.t000120, 29801.t000040, 29690.t000013, 30199.t000008, 30174.t000406, 29737.t000036, 29172.t000009, 30026.t000038, 28211.t000003, 28507.t000010, 30075.t000041, 29805.t000024, 29742.t000054, 29628.t000003, 30128.t000076, 30131.t000202, 29650.t000004,
30190.t000565, 29333.t000066, 29822.t000167, 30099.t000111, 27467.t000008, 29815.t000031, 29726.t000172, 29641.t000010, 29889.t000117, 29820.t000006, 29851.t000060, 30190.t000454, 30068.t000005, 29908.t000010, 29589.t000065, 29898.t000001, 30072.t000048, 30226.t000023, 29785.t000002, 30147.t000375, 30025.t000004, 27716.t000001, 27446.t000016, 30169.t000230, 30078.t000006,
29782.t000007, 29983.t000146, 30170.t000061, 30074.t000032, 30170.t000446, 30190.t000560, 30009.t000020, 30057.t000002, 29625.t000004, 30147.t000500, 29703.t000036, 29848.t000102, 29986.t000091, 30064.t000004, 28226.t000025, 29683.t000011, 29801.t000152, 29569.t000006, 30128.t000430, 29842.t000114, 30169.t000177, 30147.t000700, 29739.t000196, 29706.t000011, 29908.t000227,
30170.t000380, 28176.t000012, 30202.t000001, 29745.t000013, 29908.t000149, 29986.t000069, 30076.t000137, 29670.t000006, 30005.t000014, 29907.t000019, 29631.t000059, 29780.t000078, 29568.t000010, 27383.t000003, 29742.t000001, 46308.t000001, 29930.t000004, 30075.t000035, 30170.t000004, 29912.t000106, 27467.t000001, 29806.t000048, 28629.t000021, 29968.t000032, 30147.t000694,
30000.t000021, 29820.t000045, 30063.t000046, 29948.t000013, 30190.t000084, 30128.t000225, 30128.t000168, 29737.t000064, 30138.t000219, 29836.t000010, 30131.t000413, 27914.t000008, 29326.t000001, 27578.t000002, 28842.t000003, 29841.t000020, 30169.t000276, 29092.t000025, 29848.t000246, 30174.t000498, 28128.t000006, 29686.t000035, 30174.t000535, 30170.t000271, 28863.t000003,
29634.t000023, 29698.t000003, 30186.t000002, 29908.t000300, 29633.t000015, 30063.t000005, 30174.t000480, 28779.t000001, 28543.t000006, 28333.t000005, 29661.t000024, 29736.t000097, 29092.t000014, 29794.t000049, 29904.t000136, 29822.t000164, 30190.t000103, 28725.t000010, 30128.t000352, 59437.t00001, 29601.t000014, 27810.t000041, 29680.t000014, 29216.t000010, 30128.t000047,
29661.t000005, 30045.t000013, 27964.t000015, 30192.t000014, 30059.t000021, 30078.t000013, 29848.t000021, 29912.t000162, 30174.t000252, 29842.t000065, 29742.t000012, 27810.t000043, 30099.t000018, 29904.t000006, 30170.t000201, 28966.t000011, 29633.t000031, 29866.t000018, 29648.t000001, 30156.t000030, 28327.t000017, 29644.t000001, 29634.t000090, 30078.t000039, 30128.t000464,
30204.t000034, 30170.t000458, 28842.t000010, 29788.t000022, 29864.t000044, 28543.t000001, 29648.t000022, 30174.t000278, 29904.t000140, 29801.t000053, 29883.t000049, 29660.t000035, 29986.t000043, 28708.t000014, 30143.t000026, 30204.t000052, 28327.t000014, 30078.t000136, 30138.t000071, 29728.t000025, 30115.t000007, 29933.t000070, 29912.t000253, 29986.t000002, 29908.t000126,
29780.t000007, 29929.t000208, 29579.t000006, 30226.t000008, 29682.t000017, 30148.t000065, 28076.t000006, 29673.t000014, 30064.t000009, 29842.t000147, 30170.t000460, 27798.t000001, 30204.t000047, 28076.t000010, 29923.t000038, 30147.t000319, 29976.t000003, 29844.t000102, 29726.t000047, 29761.t000010, 29736.t000091, 30869.t000002, 29729.t000008, 29728.t000020, 30169.t000120,
30174.t000225, 30205.t000036, 29647.t000032, 29739.t000078, 29889.t000172, 30174.t000335, 30055.t000025, 29970.t000038, 27504.t000032, 28228.t000001, 29733.t000006, 29917.t000049, 28333.t000003, 30128.t000486, 30169.t000390, 28049.t000015, 29983.t000062, 29736.t000072, 29842.t000095, 30093.t000009, 30174.t000339, 29676.t000022, 30131.t000182, 29904.t000121, 30147.t000435,
29633.t000032, 30115.t000040, 30190.t000377, 30174.t000118, 29848.t000228, 29827.t000144, 29864.t000078, 29250.t000003, 29634.t000048, 30206.t000009, 29841.t000146, 29648.t000034, 29908.t000040, 29889.t000035, 29751.t000029, 30129.t000006, 30174.t000291, 27789.t000003, 29154.t000013, 30170.t000415, 29900.t000057, 37113.t00001, 29838.t000061, 29333.t000031, 30026.t000040,
29942.t000034, 29844.t000170, 29986.t000078, 27942.t000003, 29648.t000002, 30025.t000001, 30178.t000008, 29912.t000066, 29676.t000001, 30147.t000684, 30063.t000033, 30068.t000130, 30138.t000069, 29676.t000042, 29983.t000173, 30147.t000622, 57604.t000001, 29908.t000323, 30169.t000285, 29569.t000001, 29977.t000003, 30186.t000019, 29904.t000016, 28049.t000009, 29869.t000055,
29915.t000011, 39114.t000002, 29729.t000021, 29908.t000265, 30156.t000027, 29772.t000004, 30075.t000056, 30131.t000166, 28842.t000020, 30156.t000046, 29967.t000004, 29687.t000002, 27769.t000001, 30183.t000014, 28076.t000013, 29950.t000070, 29637.t000034, 30076.t000123, 29822.t000135, 30170.t000608, 29635.t000023, 29641.t000009, 30125.t000018, 29912.t000047, 29904.t000047,
29681.t000029, 29791.t000014, 28162.t000002, 29709.t000030, 30174.t000185, 56072.t000002, 28565.t000002, 30074.t000090, 29989.t000017, 29737.t000011, 29836.t000014, 30131.t000228, 30147.t000613, 29813.t000086, 29939.t000005, 29842.t000043, 29278.t000005, 30128.t000218, 30204.t000024, 29822.t000136, 29910.t000002, 29600.t000028, 29726.t000049, 30186.t000021, 30174.t000142,
29172.t000010, 29955.t000003, 29869.t000001, 29813.t000084, 28802.t000003, 30004.t000010, 30024.t000015, 27945.t000002, 29805.t000021, 29683.t000009, 30180.t000037, 30174.t000239, 29929.t000148, 29955.t000015, 30154.t000005, 29705.t000014, 29736.t000051, 30065.t000019, 29992.t000040, 29739.t000007, 30073.t000011, 30131.t000101, 30076.t000240, 29589.t000053, 30184.t000011,
29989.t000024, 29913.t000001, 27810.t000040, 30148.t000019, 30149.t000007, 29794.t000164, 30150.t000008, 29739.t000203, 30174.t000235, 29773.t000010, 30154.t000014, 27894.t000017, 29851.t000056, 48261.t000001, 29748.t000013, 28725.t000017, 30026.t000066, 30005.t000042, 30199.t000004, 30000.t000020, 27561.t000007, 29728.t000030, 29908.t000197, 29801.t000121, 29599.t000006,
29648.t000069, 28657.t000017, 29801.t000161, 30148.t000018, 30094.t000010, 30170.t000039, 29794.t000015, 29749.t000001, 30147.t000303, 30147.t000524, 29676.t000048, 29806.t000012, 29631.t000037, 29598.t000008, 30128.t000053, 29887.t000003, 29462.t000011, 29912.t000151, 30147.t000651, 29588.t000009, 30174.t000110, 27623.t000005, 27446.t000004, 29680.t000092, 29945.t000001,
29912.t000033, 29815.t000032, 29586.t000009, 30008.t000032, 29729.t000058, 30128.t000128, 30170.t000247, 29864.t000057, 29092.t000016, 30204.t000035, 29611.t000013, 30147.t000306, 30130.t000005, 29794.t000150, 30068.t000146, 27856.t000001, 29588.t000018, 30204.t000022, 29848.t000261, 30169.t000047, 36953.t000001, 29801.t000080, 29929.t000235, 30131.t000262, 29634.t000085,
29897.t000003, 30169.t000185, 29739.t000063, 29700.t000001, 30180.t000009, 29950.t000069, 30066.t000008, 30055.t000052, 29661.t000013, 29839.t000001, 30138.t000012, 29844.t000105, 29739.t000137, 29640.t000003, 29864.t000072, 29790.t000039, 29866.t000019, 27446.t000023, 30078.t000093, 29889.t000147, 37091.t000001, 29662.t000019, 29801.t000084, 29661.t000022, 28644.t000034,
28543.t000017, 29638.t000011, 29863.t000070, 30131.t000423, 29736.t000009, 28752.t000015, 30106.t000023, 29769.t000017, 30174.t000273, 29848.t000199, 27637.t000012, 30027.t000040, 30146.t000129, 29613.t000023, 29908.t000317, 27524.t000001, 27958.t000002, 29742.t000051, 29589.t000062, 29680.t000043, 30128.t000343, 29908.t000270, 30170.t000200, 29968.t000025, 29993.t000023,
30128.t000142, 56937.t000001, 29889.t000120, 29912.t000283, 29739.t000117, 30190.t000137, 30190.t000532, 29851.t000071, 30000.t000014, 28226.t000033, 29628.t000038, 30178.t000018, 30115.t000048, 30024.t000029, 27742.t000002, 30148.t000067, 29912.t000262, 29908.t000115, 30190.t000039, 29585.t000009, 30147.t000452, 30169.t000255, 29842.t000013, 29628.t000015, 30100.t000006,
30138.t000066, 29908.t000218, 30174.t000311, 30190.t000009, 29742.t000034, 30147.t000544, 30170.t000137, 30068.t000138, 28049.t000007, 29830.t000040, 30027.t000035, 29719.t000018, 29822.t000087, 28162.t000003, 29929.t000260, 29709.t000053, 29801.t000128, 30170.t000022, 30131.t000194, 29908.t000121, 30190.t000156, 30178.t000041, 29707.t000004, 30174.t000245, 29475.t000003,
30068.t000077, 29620.t000003, 30064.t000028, 28320.t000068, 29783.t000005, 27637.t000005, 30054.t000015, 43540.t000003, 29908.t000213, 30076.t000196, 28693.t000001, 29873.t000003, 30131.t000134, 29908.t000046, 30170.t000685, 28392.t000004, 29733.t000029, 29929.t000196, 30170.t000659, 30074.t000078, 29929.t000274, 30131.t000269, 30174.t000393, 29646.t000064, 29904.t000068,
28011.t000002, 30048.t000008, 29876.t000011, 29794.t000014, 29687.t000035, 30147.t000559, 29929.t000137, 27747.t000007, 29904.t000127, 29585.t000004, 29992.t000004, 30170.t000193, 29634.t000018, 30147.t000414, 29676.t000009, 28134.t000006, 29634.t000070, 29648.t000007, 30174.t000362, 30078.t000143, 29929.t000069, 30169.t000337, 29827.t000057, 30100.t000007, 29848.t000050,
30131.t000368, 30063.t000045, 30147.t000345, 28838.t000008, 27940.t000009, 29822.t000056, 30074.t000016, 29726.t000063, 28266.t000009, 29806.t000045, 29904.t000007, 30076.t000028, 29846.t000009, 29908.t000042, 30068.t000038, 29669.t000032, 29706.t000072, 29682.t000025, 27436.t000014, 28515.t000009, 30170.t000702, 30147.t000462, 29932.t000018, 29927.t000028, 30146.t000107,
29785.t000011, 28154.t000001, 29751.t000006, 29863.t000051, 30064.t000013, 29772.t000007, 30193.t000007, 30147.t000775, 28872.t000005, 29968.t000010, 29993.t000021, 30078.t000102, 30143.t000049, 29785.t000018, 29673.t000049, 30128.t000215, 30005.t000028, 29933.t000054, 29815.t000014, 30065.t000033, 29912.t000026, 30170.t000755, 29929.t000131, 29693.t000104, 29901.t000010,
29908.t000306, 30068.t000123, 29417.t000001, 28842.t000007, 29634.t000045, 30128.t000459, 30099.t000003, 29842.t000207, 30131.t000032, 29680.t000088, 29669.t000018, 30146.t000180, 29844.t000175, 30170.t000783, 29711.t000014, 30078.t000047, 29904.t000161, 30078.t000069, 29576.t000006, 30190.t000236, 29405.t000001, 28320.t000045, 29751.t000024, 28842.t000044, 30131.t000192,
29805.t000010, 28281.t000015, 28525.t000010, 30138.t000235, 28166.t000016, 29630.t000012, 29844.t000071, 29726.t000118, 30169.t000353, 29912.t000303, 30072.t000031, 30170.t000492, 29842.t000027, 28104.t000001, 29333.t000029, 30190.t000587, 29648.t000012, 28067.t000002, 29739.t000092, 29648.t000078, 29848.t000014, 29648.t000068, 27940.t000008, 30174.t000052, 30076.t000233,
29729.t000012, 30170.t000692, 29739.t000134, 29851.t000076, 28320.t000020, 30131.t000061, 29588.t000014, 27504.t000018, 29943.t000001, 30006.t000005, 29854.t000001, 30099.t000112, 29991.t000027, 29681.t000073, 28320.t000074, 30131.t000446, 29933.t000023, 29666.t000058, 29851.t000043, 29603.t000031, 29726.t000104, 29816.t000022, 28644.t000011, 29659.t000004, 29647.t000102,
29851.t000062, 30055.t000072, 28657.t000003, 30172.t000001, 27810.t000034, 27749.t000015, 27810.t000042, 29724.t000009, 29912.t000093, 29748.t000004, 30111.t000037, 30170.t000281, 30068.t000070, 29212.t000010, 29827.t000031, 30170.t000757, 30138.t000146, 29889.t000192, 30131.t000317, 30170.t000224, 29760.t000006, 28748.t000010, 29685.t000002, 30206.t000015, 30170.t000462,
29814.t000010, 29687.t000022, 30147.t000269, 29801.t000120, 29950.t000014, 27568.t000006, 29603.t000019, 29813.t000044, 30028.t000012, 28108.t000006, 29693.t000054, 30026.t000001, 29739.t000058, 27988.t000001, 30101.t000003, 30025.t000006, 28833.t000004, 30068.t000105, 30063.t000026, 29917.t000068, 29742.t000048, 29917.t000005, 30073.t000048, 27798.t000034, 28694.t000001,
29693.t000047, 29693.t000046, 28460.t000004, 30147.t000489, 29727.t000001, 29999.t000009, 29912.t000025, 29727.t000025, 29738.t000009, 28507.t000009, 29827.t000146, 28176.t000002, 30091.t000004, 27526.t000004, 30202.t000008, 28752.t000013, 29693.t000126, 30000.t000010, 29842.t000144, 30169.t000226, 29933.t000018, 28166.t000008, 28076.t000009, 30217.t000002, 30148.t000049,
29841.t000021, 29734.t000009, 29687.t000021, 30079.t000002, 30138.t000255, 28180.t000023, 29822.t000030, 29883.t000021, 30055.t000071, 30148.t000009, 27894.t000021, 29912.t000130, 30169.t000134, 30025.t000009, 29794.t000079, 28320.t000075, 29933.t000001, 36501.t000001, 29637.t000022, 29804.t000024, 30128.t000176, 29912.t000302, 29904.t000004, 29820.t000058, 29703.t000042,
30169.t000412, 29986.t000071, 28226.t000009, 29983.t000145, 29822.t000146, 30170.t000504, 29682.t000004, 29647.t000099, 29642.t000010, 30073.t000113, 30174.t000117, 29643.t000003, 28863.t000002, 30178.t000029, 29908.t000296, 29848.t000258, 28152.t000051, 30131.t000324, 38153.t000001, 28641.t000002, 30170.t000160, 27985.t000021, 29705.t000010, 30142.t000025, 30099.t000020,
29609.t000027, 30020.t000011, 29862.t000004, 28962.t000018, 30108.t000005, 30045.t000019, 28205.t000002, 30190.t000433, 30178.t000013, 29983.t000190, 29908.t000201, 29942.t000033, 30076.t000010, 28592.t000018, 29994.t000022, 29976.t000004, 30068.t000051, 28348.t000002, 29983.t000148, 28124.t000018, 29661.t000034, 29669.t000005, 29625.t000037, 29820.t000008, 29633.t000025,
29741.t000002, 30170.t000096, 28402.t000001, 28140.t000003, 29705.t000001, 30147.t000316, 29669.t000023, 29709.t000047, 30162.t000011, 30169.t000306, 30131.t000310, 29842.t000165, 29900.t000087, 29989.t000005, 30162.t000028, 29762.t000030, 30115.t000056, 28007.t000001, 29732.t000005, 30170.t000648, 29598.t000014, 29709.t000058, 29633.t000018, 29736.t000037, 29597.t000013,
29628.t000014, 30147.t000667, 30073.t000074, 28883.t000028, 27940.t000006, 29726.t000072, 29747.t000054, 29844.t000072, 30128.t000241, 29637.t000010, 29842.t000073, 30076.t000072, 30026.t000032, 29784.t000002, 30170.t000369, 30170.t000256, 30190.t000400, 27613.t000036, 29601.t000025, 30190.t000216, 28657.t000020, 29794.t000170, 28140.t000007, 30039.t000011, 30170.t000315,
29907.t000013, 29851.t000057, 29794.t000019, 30204.t000016, 30142.t000003, 29666.t000036, 29912.t000065, 27632.t000004, 29708.t000009, 28327.t000020, 29678.t000015, 29711.t000004, 29569.t000008, 29842.t000200, 29851.t000113, 29816.t000004, 30098.t000029, 28179.t000017, 28152.t000017, 30192.t000004, 27916.t000006, 29691.t000001, 29589.t000054, 29912.t000117, 29908.t000202,
29910.t000005, 30059.t000017, 30120.t000019, 29820.t000018, 29765.t000017, 30026.t000034, 29637.t000033, 29745.t000019, 28049.t000002, 29848.t000076, 29807.t000026, 29577.t000019, 30190.t000101, 29092.t000009, 30115.t000081, 29780.t000048, 29693.t000050, 30150.t000005, 29830.t000053, 30076.t000226, 29848.t000255, 29908.t000095, 29785.t000007, 29657.t000019, 27704.t000008,
29851.t000027, 30063.t000022, 30170.t000211, 28684.t000001, 29656.t000010, 27742.t000004, 29682.t000007, 29728.t000037, 28498.t000003, 29585.t000028, 29908.t000019, 29929.t000284, 30147.t000364, 29757.t000025, 27893.t000004, 29586.t000020, 29822.t000039, 30174.t000488, 29093.t000001, 28603.t000002, 30169.t000061, 30128.t000106, 29794.t000063, 29848.t000158, 29912.t000309,
27637.t000010, 29805.t000077, 30075.t000029, 30005.t000009, 29901.t000002, 30078.t000046, 29739.t000047, 29070.t000002, 29844.t000031, 30131.t000027, 29801.t000037, 29927.t000039, 30169.t000188, 30198.t000004, 27798.t000009, 29904.t000062, 30170.t000727, 29729.t000125, 30068.t000014, 29842.t000201, 29673.t000006, 30190.t000582, 30138.t000116, 29957.t000044, 27973.t000004

Regulon: 27395.t000003 targets
